Organism: Solanum tuberosum
Source: MapMan bin assignment (PLAZA 5.0)

4-hydroxybenzoate:polyprenyl diphosphate transferase (1):
LOC102595300

C-methyltransferase (1):
LOC102584991

Hydroxylase (1):
COQ6

MapMan bin: Coenzyme metabolism > prenylquinone biosynthesis > ubiquinone biosynthesis
Identifier: 7.8.3
Parent bin: Coenzyme metabolism > prenylquinone biosynthesis
Child terms with annotated genes: Coenzyme metabolism > prenylquinone biosynthesis > ubiquinone biosynthesis > 4-hydroxybenzoate:polyprenyl diphosphate transferase (COQ2) (1); Coenzyme metabolism > prenylquinone biosynthesis > ubiquinone biosynthesis > C-methyltransferase (COQ5) (1); Coenzyme metabolism > prenylquinone biosynthesis > ubiquinone biosynthesis > hydroxylase (COQ6) (1)
